One subsystem of AGORA2 Bacteroides propionicifaciens DSM 19291 JCM 14649, a genome-scale metabolic model of Bacteroides propionicifaciens DSM 19291 JCM 14649, version 2.01: 3 reactions and 5 genes.

reaction | equation | compartment | EC | gene rule | PMID
Acetyl Coenzyme A Carboxylase | Acetyl-CoA + ATP + Bicarbonate → ADP + H+ + Malonyl-CoA + phosphate | cytosol | 6.4.1.2 | - | -
Malonyl Coenzyme A-Acp Transacylase | acyl carrier protein + Malonyl-CoA ⇌ CoA + Malonyl-[acyl-carrier protein] | cytosol | 2.3.1.85 | JCM14649_RS07065 | -
Acetyl Coenzyme A Acp Transacylase | acyl carrier protein + Acetyl-CoA ⇌ Acetyl-ACP + CoA | cytosol | 2.3.1.38 | (JCM14649_RS04625 or JCM14649_RS01170 or JCM14649_RS04615) and JCM14649_RS11065 | -

Genes: JCM14649_RS04625, JCM14649_RS01170, JCM14649_RS04615, JCM14649_RS11065, JCM14649_RS07065

Subsystem: Fatty acid oxidation